Organism: Candidatus Methylomirabilis lanthanidiphila. Proteins placed by automatic annotation (unreviewed entries).

Member: trehalose-phosphatase (EC 3.1.3.12). Genes: MELA_00545 (A0A564ZFT2), otsB (MELA_00543, A0A564ZGZ3)
  alpha,alpha-trehalose 6-phosphate + H2O = alpha,alpha-trehalose + phosphate [RHEA:23420]
Other members. Genes: MELA_00050 (A0A564ZFP4)

Pathway: trehalose biosynthesis (glycan biosynthesis) in Candidatus Methylomirabilis lanthanidiphila.
